A KEGG organism pathway
Organism: Ruminiclostridium herbifermentans (Prokaryotes > Bacteria > Clostridia > Ruminiclostridium)
Genes are placed on KEGG's reference pathway by orthology. The organism may not use every step.

[Reactions]
Daidzin => Daidzein. Daidzin + H2O <=> Daidzein + beta-D-Glucose (R13051, EC 3.2.1.21). Catalysed by beta-glucosidase: EHE19_001320, EHE19_004345, EHE19_008650, EHE19_018650.
Genistin => Genistein. Genistin + H2O <=> Genistein + beta-D-Glucose (R13052, EC 3.2.1.21). Catalysed by beta-glucosidase: EHE19_001320, EHE19_004345, EHE19_008650, EHE19_018650.
Isoquercitrin => Quercetin. Isoquercitrin + H2O <=> Quercetin + beta-D-Glucose (R13065, EC 3.2.1.21). Catalysed by beta-glucosidase: EHE19_001320, EHE19_004345, EHE19_008650, EHE19_018650.
Naringenin 7-O-beta-D-glucoside => Naringenin. Naringenin 7-O-beta-D-glucoside + H2O <=> Naringenin + beta-D-Glucose (R13081, EC 3.2.1.21). Catalysed by beta-glucosidase: EHE19_001320, EHE19_004345, EHE19_008650, EHE19_018650.

The pathway described above: Degradation of flavonoids - Ruminiclostridium herbifermentans
KEGG pathway rher00946
Class: Metabolism > Biosynthesis of other secondary metabolites
